Organism: Glycine max
Source: MapMan bin assignment (PLAZA 5.0)

Factor (2):
- LOC100776641 (WD repeat-containing protein PCN)
- LOC100797494 (WD repeat-containing protein PCN)

Factor (2):
- LOC100796965 (uncharacterized protein At3g06530)
- LOC100798087 (uncharacterized protein At3g06530)

Factor (2):
LOC100806066, LOC102668105

MapMan bin: Protein biosynthesis > ribosome biogenesis > small ribosomal subunit (SSU) > SSU processome > pre-40S ribosomal subunit nuclear assembly > UtpA module
Identifier: 17.1.3.2.1.2
Parent bin: Protein biosynthesis > ribosome biogenesis > small ribosomal subunit (SSU) > SSU processome > pre-40S ribosomal subunit nuclear assembly
Child terms with annotated genes: Protein biosynthesis > ribosome biogenesis > small ribosomal subunit (SSU) > SSU processome > pre-40S ribosomal subunit nuclear assembly > UtpA module > assembly factor (UTP4/PCN) (2); Protein biosynthesis > ribosome biogenesis > small ribosomal subunit (SSU) > SSU processome > pre-40S ribosomal subunit nuclear assembly > UtpA module > assembly factor (UTP10) (2); Protein biosynthesis > ribosome biogenesis > small ribosomal subunit (SSU) > SSU processome > pre-40S ribosomal subunit nuclear assembly > UtpA module > assembly factor (SWA1) (2)
